Organism: Coffea canephora
Source: MapMan bin assignment (PLAZA 5.0)

Genes assigned to this bin (3):
- Cc09_g07220
- Cc09_g07230
- Cc10_g02530

MapMan bin: Coenzyme metabolism > tetrahydrofolate metabolism > dihydrofolate reductase
Identifier: 7.5.5
Parent bin: Coenzyme metabolism > tetrahydrofolate metabolism
